EMBL GEMs Lysinibacillus manganicus DSM 26584: Purine metabolism
Organism: Lysinibacillus manganicus DSM 26584
4 reactions and 4 genes.
The model file names no subsystems; reactions are grouped by the subsystem or pathway that their identifiers have in BiGG, VMH, KEGG or MetaCyc, so a group may be only a fragment of its pathway.

reaction | equation | compartment | EC | gene rule | PMID
ALLTNt2r: Allantoin transport in via proton symport | Allantoin [extracellular space] + H+ [extracellular space] ⇌ Allantoin [cytosol] + H+ [cytosol] | several | - | WP_036184810.1 | -
DADNK: Deoxyadenosine kinase | ATP + Deoxyadenosine → ADP + DAMP + H+ | cytosol | 2.7.1.76 | WP_036189781.1 | -
DGNSK: Deoxyguanosine kinase | ATP + Deoxyguanosine → ADP + DGMP + H+ | cytosol | 2.7.1.113, 2.7.1.145, 2.7.1.74 | WP_036189783.1 | -
NDPK9: Nucleoside diphosphate kinase  ATPIDP | ATP + IDP → ADP + ITP | cytosol | 2.7.4.6 | WP_036183781.1 | -

Genes: WP_036184810.1, WP_036189781.1, WP_036189783.1, WP_036183781.1